Organism: Olea europaea var. sylvestris
Source: Oeuropaea_sylvestrisCyc enzyme list, placed on PMN pathways by enzyme name (computationally predicted pathway/genome database)

Reaction steps:
1. spermidine + NAD+ => (E)-(4-aminobutylidene)(3-aminopropyl)amine + NADH + H+
   enzyme: deoxyhypusine synthase, encoded by Oeu062208.1, Oeu062209.1, Oeu062211.1, Oeu062213.1, Oeu056107.1, Oeu052128.1, Oeu039826.4
2. (E)-(4-aminobutylidene)(3-aminopropyl)amine + a [deoxyhypusine synthase]-L-lysine => a [deoxyhypusine synthase]-N-(4-aminobutylidene)-lysine + propane-1,3-diamine
   enzyme: deoxyhypusine synthase, encoded by Oeu062208.1, Oeu062209.1, Oeu062211.1, Oeu062213.1, Oeu056107.1, Oeu052128.1, Oeu039826.4
3. a [deoxyhypusine synthase]-N-(4-aminobutylidene)-lysine + an [eIF5A-precursor]-lysine => an [eIF5A-precursor]-N-(4-aminobutylidene)-lysine + a [deoxyhypusine synthase]-L-lysine + H+
   enzyme: deoxyhypusine synthase, encoded by Oeu062208.1, Oeu062209.1, Oeu062211.1, Oeu062213.1, Oeu056107.1, Oeu052128.1, Oeu039826.4
4. an [eIF5A-precursor]-N-(4-aminobutylidene)-lysine + NADH + H+ => an [eIF5A-precursor]-deoxyhypusine + NAD+
   enzyme: deoxyhypusine synthase, encoded by Oeu062208.1, Oeu062209.1, Oeu062211.1, Oeu062213.1, Oeu056107.1, Oeu052128.1, Oeu039826.4
5. an [eIF5A-precursor]-deoxyhypusine + dioxygen + a reduced two electron carrier => an [eIF5A]-hypusine + H2O + an oxidized electron carrier (EC 1.14.99.29)
   enzyme: deoxyhypusine hydroxylase, encoded by Oeu025823.1, Oeu044898.1, Oeu058650.1, Oeu016862.1, Oeu058648.1, Oeu041828.1

Genes (13): Oeu062208.1, Oeu062209.1, Oeu062211.1, Oeu062213.1, Oeu056107.1, Oeu052128.1, Oeu039826.4, Oeu025823.1, Oeu044898.1, Oeu058650.1, Oeu016862.1, Oeu058648.1, Oeu041828.1

The pathway described above is: hypusine biosynthesis

Identifier: PWY-5905
Pathway class: Modification of Amino Acid Within Proteins
Evidence in the reference record: computational

Summary (from the reference record of this pathway):
The eucaryotic translation initiation factor 5A (elF-5A) present in all eucaryotic cells undergo post translational modification to become activate, which then participates in the initiation of protein synthesis. The elF-5A modification involves the addition of a butylamine residue derived from spermidine to a highly conserved lysine in the elF-5A [PMID 11278418]. This results in the formation of an unusual amino acid called hypusine and yields the activated elF-5A. The biosynthesis of hypusine occurs exclusively in this protein by two enzymatic steps, the first being deoxyhypusine synthase and the second being deoxyhypusine hydroxylase [PMID 10542236]. The biosynthesis of hypusine involves two enzymatic steps, the first of these enzymes have been isolated and characterized from several plants and homologue's for the second have been identified in Arabidopsis and Oryza genome sequence, though their isolation has not been done yet. In tomato, the finding that there is an increase in the abundance of DHS mRNA as well as elf5A mRNA senescing flowers and fruits as well as environmentally stressed leaves indicates that this enzyme plays a role in programmed cell death [PMID 11278418]. The antisense suppression of deoxyhypusine synthase in tomato dealys fruit softening and alters growth and development [PMID 15951486]. The biosynthesis of hypusine is found in eukaryotes and the DHS and DOHH enzymes are highly conserved indicating that the fundamental cellular function of elF5A is maintained in mammalian cell proliferation. The strict substrate specificity for hypusine modification provides a window for drug targeting of the enzymes involved in biosynthesis particularly in aberrant cell proliferation [PMID 17476569].
